L-homocysteine biosynthesis in Endobacterium cereale

Class: Amino-acid biosynthesis. Proteins placed by automatic annotation (unreviewed entries).

Sub-pathway: L-homocysteine from S-adenosyl-L-homocysteine
Step 1 of 1: adenosylhomocysteinase (EC 3.13.2.1). Genes: ahcY (GAO09_03960, A0A6A8A8U7)
  S-adenosyl-L-homocysteine + H2O = L-homocysteine + adenosine [RHEA:21708]
